Glyoxylate and dicarboxylate metabolism - Prionailurus viverrinus (fishing cat)
KEGG pathway pviv00630
Organism: Prionailurus viverrinus (fishing cat) (Eukaryotes > Animals > Mammals > Carnivora)
The steps and any description are KEGG's general ones. This genome's genes are matched to them by orthology.
Class: Metabolism > Carbohydrate metabolism

Propanoyl-CoA metabolism, propanoyl-CoA => succinyl-CoA (module M00741, complete in this genome):
Step 1: Propanoyl-CoA => (S)-Methylmalonyl-CoA. ATP + Propanoyl-CoA + HCO3- <=> ADP + Orthophosphate + (S)-Methylmalonyl-CoA (R01859, EC 6.4.1.3). Catalysed by propionyl-CoA carboxylase alpha subunit: PCCA (125168189); propionyl-CoA carboxylase beta subunit: PCCB (125174673).
Step 2: (S)-Methylmalonyl-CoA => (R)-Methylmalonyl-CoA. (R)-Methylmalonyl-CoA <=> (S)-Methylmalonyl-CoA (R02765, EC 5.1.99.1). Catalysed by methylmalonyl-CoA/ethylmalonyl-CoA epimerase: MCEE (125168777).
Step 3: (R)-Methylmalonyl-CoA <=> Succinyl-CoA (R00833, EC 5.4.99.2). Catalysed by methylmalonyl-CoA mutase: MMUT (125165728).

Photorespiration (module M00532, partly present):
Step 1: D-Ribulose 1,5-bisphosphate => 2-Phosphoglycolate + 3-Phospho-D-glycerate. Reaction R03140. No gene is listed for this step.
Step 2: 2-Phosphoglycolate => Glycolate. 2-Phosphoglycolate + H2O <=> Glycolate + Orthophosphate (R01334, EC 3.1.3.18). Catalysed by phosphoglycolate phosphatase: PGP (125154796).
Step 3: Glycolate + Oxygen <=> Glyoxylate + Hydrogen peroxide (R00475, EC 1.1.3.15). Catalysed by (S)-2-hydroxy-acid oxidase: HAO2 (125173424), HAO1 (125162680).
Step 4: Hydrogen peroxide => Oxygen. 2 Hydrogen peroxide <=> Oxygen + 2 H2O (R00009, EC 1.11.1.6). Catalysed by catalase: CAT (125176316).
Step 5: From the product of step 3: Glyoxylate + L-Glutamate => 2-Oxoglutarate + Glycine. Glycine + 2-Oxoglutarate <=> Glyoxylate + L-Glutamate (R00372, EC 2.6.1.44). Catalysed by alanine-glyoxylate transaminase / serine-glyoxylate transaminase / serine-pyruvate transaminase: AGXT (125158917).
Alternative to step 5: Glyoxylate => Glycine. L-Alanine + Glyoxylate <=> Pyruvate + Glycine (R00369, EC 2.6.1.44). Catalysed by alanine-glyoxylate transaminase / serine-glyoxylate transaminase / serine-pyruvate transaminase: AGXT.
Step 6: Glycine => L-Serine. 5,10-Methylenetetrahydrofolate + Glycine + H2O <=> Tetrahydrofolate + L-Serine (R00945, EC 2.1.2.1). Catalysed by glycine hydroxymethyltransferase: SHMT1 (125151980), SHMT2 (125170945).
Step 7: L-Serine + Glyoxylate <=> Hydroxypyruvate + Glycine (R00588, EC 2.6.1.45). Catalysed by alanine-glyoxylate transaminase / serine-glyoxylate transaminase / serine-pyruvate transaminase: AGXT.
Step 8: Hydroxypyruvate => D-Glycerate. D-Glycerate + NAD+ <=> Hydroxypyruvate + NADH + H+ (R01388, EC 1.1.1.81). Catalysed by glyoxylate/hydroxypyruvate reductase: GRHPR (125150822). Alternatively: D-Glycerate + NADP+ <=> Hydroxypyruvate + NADPH + H+ (R01392, EC 1.1.1.79, 1.1.1.81). Catalysed by glyoxylate/hydroxypyruvate reductase: GRHPR.
Step 9: D-Glycerate => 3-Phospho-D-glycerate. Reaction R01514. No gene is listed for this step.
Step 10: From the product of step 7: Glycine => Ammonia. Glycine + Tetrahydrofolate + NAD+ <=> 5,10-Methylenetetrahydrofolate + Ammonia + CO2 + NADH + H+ (R01221, EC 1.4.1.27). Catalysed by glycine cleavage system P protein (glycine dehydrogenase): GLDC (125150935); dihydrolipoyl dehydrogenase: DLD (125160968); glycine cleavage system T protein (aminomethyltransferase): AMT (125151848); glycine cleavage system H protein: GCSH (125153249).

Glyoxylate cycle (module M00012, partly present):
Step 1: Acetyl-CoA + Oxaloacetate <=> Citrate. Citrate + CoA <=> Acetyl-CoA + H2O + Oxaloacetate (R00351, EC 2.3.3.1). Catalysed by citrate synthase: CS (125170214).
Step 2: Citrate <=> cis-Aconitate. Citrate <=> cis-Aconitate + H2O (R01325, EC 4.2.1.3). Catalysed by aconitate hydratase: ACO2 (125169455), ACO1 (125150586).
Step 3: cis-Aconitate <=> Isocitrate. Isocitrate <=> cis-Aconitate + H2O (R01900, EC 4.2.1.3). Catalysed by aconitate hydratase: ACO2, ACO1.
Step 4: Isocitrate => Glyoxylate. Reaction R00479. No gene is listed for this step.
Step 5: Acetyl-CoA + Glyoxylate => (S)-Malate. Reaction R00472 or R00473 then R10612. No gene is listed for this step.
Step 6: (S)-Malate <=> Oxaloacetate. (S)-Malate + NAD+ <=> Oxaloacetate + NADH + H+ (R00342, EC 1.1.1.37). Catalysed by malate dehydrogenase: MDH1 (125161938); malate dehydrogenase: MDH2 (125154022).

Further reactions:
Acetyl-CoA => Acetoacetyl-CoA. 2 Acetyl-CoA <=> CoA + Acetoacetyl-CoA (R00238, EC 2.3.1.9). Catalysed by acetyl-CoA C-acetyltransferase: ACAT1 (125176026), ACAT2 (125165259).
(2S)-Ethylmalonyl-CoA <=> (2R)-Ethylmalonyl-CoA (R09979, EC 5.1.99.1). Catalysed by methylmalonyl-CoA/ethylmalonyl-CoA epimerase: MCEE.
Glycolate <=> Glyoxylate. Glycolate + NADP+ <=> Glyoxylate + NADPH + H+ (R00465, EC 1.1.1.79). Catalysed by glyoxylate/hydroxypyruvate reductase: GRHPR.
L-Glutamate => L-Glutamine. ATP + L-Glutamate + Ammonia <=> ADP + Orthophosphate + L-Glutamine (R00253, EC 6.3.1.2). Catalysed by glutamine synthetase: GLUL (125155188).
Hydroxypyruvate <=> 2-Hydroxy-3-oxopropanoate (R01394, EC 5.3.1.22). Catalysed by hydroxypyruvate isomerase: HYI (125172190).
D-Glycerate => 2-Phospho-D-glycerate. D-Glycerate + ATP <=> 2-Phospho-D-glycerate + ADP (R08572, EC 2.7.1.165). Catalysed by glycerate 2-kinase: GLYCTK (125155820).
Acetate => Acetyl-CoA. ATP + Acetate + CoA <=> AMP + Diphosphate + Acetyl-CoA (R00235, EC 6.2.1.1). Catalysed by acetyl-CoA synthetase: ACSS2 (125161674), ACSS1 (125161891).
4-Hydroxy-2-oxoglutarate <=> Pyruvate + Glyoxylate (R00470, EC 4.1.3.16). Catalysed by 4-hydroxy-2-oxoglutarate aldolase: HOGA1 (125148100).
N-Formylderivatives => Formate. L-Formylkynurenine + H2O <=> Formate + L-Kynurenine (R01959, EC 3.5.1.9). Catalysed by arylformamidase: AFMID (125152020).

Compounds on the reference map, across all species:
Oxygen; CO2; Ammonia; Pyruvate; Acetyl-CoA; L-Glutamate; 2-Oxoglutarate; Hydrogen peroxide; Acetate; Oxaloacetate; Glycine; Succinate; Glyoxylate; Formate; L-Glutamine; L-Serine; Succinyl-CoA; Propanoyl-CoA; Glycerone phosphate; Butanoyl-CoA; (S)-Malate; Citrate; Glycolate; Hydroxypyruvate; 3-Phospho-D-glycerate; Oxalate; D-Glycerate; Glycolaldehyde; Isocitrate; Oxalyl-CoA; Acetoacetyl-CoA; cis-Aconitate; meso-Tartaric acid; 2-Phospho-D-glycerate; (S)-Methylmalonyl-CoA; Formyl-CoA; Crotonoyl-CoA; Pentanoyl-CoA; (R,R)-Tartaric acid; Dihydroxyfumarate; 2-Phosphoglycolate; 4-Hydroxy-2-oxoglutarate; 2-Hydroxy-3-oxopropanoate; D-Ribulose 1,5-bisphosphate; (R)-Methylmalonyl-CoA; Ethylene glycol; Mesaconate; 3-Ethylmalate; 3-Oxalomalate; 3-Propylmalate; Formyl phosphate; 2-Hydroxy-3-oxoadipate; 2-Hydroxy-3-oxosuccinate; trans-2,3-Epoxysuccinate; (R)-3-Hydroxybutanoyl-CoA; L-threo-3-Methylaspartate; L-Malyl-CoA; L-erythro-3-Methylmalyl-CoA; 2-Methylfumaryl-CoA; N-Formylderivatives; (2S)-Ethylmalonyl-CoA; (2S)-Methylsuccinyl-CoA; (2R)-Ethylmalonyl-CoA; D-Ribulose 1-phosphate

Modules complete in this genome:
Propanoyl-CoA metabolism, propanoyl-CoA => succinyl-CoA (M00741)
Glycine cleavage system (M00621)

Related pathways:
Glycolysis / Gluconeogenesis; Citrate cycle (TCA cycle); Pentose phosphate pathway; Ascorbate and aldarate metabolism; Fatty acid degradation; Purine metabolism; Alanine, aspartate and glutamate metabolism; Glycine, serine and threonine metabolism; Pyruvate metabolism; Vitamin B6 metabolism; Nitrogen metabolism
